Biosynthesis of amino acids in Zygosaccharomyces rouxii
Subsystem of Zygosaccharomyces_rouxii (Yeast-Species-GEMs, models), a genome-scale metabolic model of Zygosaccharomyces rouxii. It holds 137 reactions and 117 genes.

1. 2-deoxy-D-arabino-heptulosonate 7-phosphate synthetase, EC 2.5.1.54
   D-erythrose 4-phosphate + H2O + phosphoenolpyruvate -> 7-phospho-2-dehydro-3-deoxy-D-arabino-heptonic acid + phosphate  (mitochondrion)
   Genes: ARO3 [C5DX11_ZYGRC]

2. 2-methylcitrate synthase, EC 2.3.3.1
   H2O + oxaloacetate + propionyl-CoA -> 2-methylcitrate + coenzyme A + H+  (mitochondrion)
   Genes: CIT3 [C5DXE7_ZYGRC]

3. 2-oxo-4-methyl-3-carboxypentanoate decarboxylation, EC 2.6.1.42
   (2S)-2-isopropyl-3-oxosuccinate + H+ -> 4-methyl-2-oxopentanoate + carbon dioxide  (mitochondrion)
   Genes: BAT1 [C5E1Q1_ZYGRC]

4. leucine transaminase, EC 2.6.1.42
   2-oxoglutarate + L-leucine <-> 4-methyl-2-oxopentanoate + L-glutamate  (mitochondrion)
   Genes: BAT1 [C5E1Q1_ZYGRC]

5. acteylornithine transaminase, EC 2.6.1.11
   2-acetamido-5-oxopentanoate + L-glutamate -> 2-oxoglutarate + N(2)-acetyl-L-ornithine  (mitochondrion)
   Genes: ARG8 [C5DSV7_ZYGRC]

6. isoleucine transaminase, EC 2.6.1.42
   2-oxoglutarate + L-isoleucine <-> (S)-3-methyl-2-oxopentanoate + L-glutamate  (mitochondrion)
   Genes: BAT1 [C5E1Q1_ZYGRC]

7. aspartate transaminase, EC 2.6.1.1
   L-glutamate + oxaloacetate -> 2-oxoglutarate + L-aspartate  (mitochondrion)
   Genes: AAT1 [C5DZC7_ZYGRC]

8. L-alanine transaminase, EC 2.6.1.2
   2-oxoglutarate + L-alanine <-> L-glutamate + pyruvate  (mitochondrion)
   Genes: ZYRO0C01628g [C5DSN3_ZYGRC]

9. N-acteylglutamate synthase, EC 2.3.1.1, 2.3.1.35
   acetyl-CoA + L-glutamate <-> coenzyme A + H+ + N-acetyl-L-glutamate  (mitochondrion)
   Genes: ARG2 [C5E1I0_ZYGRC]

10. acetylglutamate kinase, EC 1.2.1.38, 2.7.2.8
   ATP + N-acetyl-L-glutamate -> ADP + N-acetyl-L-gamma-glutamyl phosphate  (mitochondrion)
   Genes: ARG5,6 [C5DTG7_ZYGRC]

11. N-acetyl-g-glutamyl-phosphate reductase, EC 1.2.1.38, 2.7.2.8
   H+ + N-acetyl-L-gamma-glutamyl phosphate + NADPH -> 2-acetamido-5-oxopentanoate + NADP(+) + phosphate  (mitochondrion)
   Genes: ARG5,6 [C5DTG7_ZYGRC]

12. isocitrate dehydrogenase, EC 1.1.1.42
   isocitrate + NADP(+) -> 2-oxoglutarate + carbon dioxide + NADPH  (mitochondrion)
   Genes: ZYRO0E05016g [C5E4D4_ZYGRC]

13. L-erythro-4-hydroxyglutamate:2-oxoglutarate aminotransferase, EC 2.6.1.1
   2-oxoglutarate + erythro-4-hydroxy-L-glutamic acid -> 4-hydroxy-2-oxoglutarate + L-glutamate  (mitochondrion)
   Genes: AAT1 [C5DZC7_ZYGRC]

14. valine transaminase, mitochondiral, EC 2.6.1.42
   2-oxoglutarate + L-valine <-> 3-methyl-2-oxobutanoate + L-glutamate  (mitochondrion)
   Genes: BAT1 [C5E1Q1_ZYGRC]

15. 2-isopropylmalate synthase, EC 2.3.3.13
   3-methyl-2-oxobutanoate + acetyl-CoA + H2O -> 2-isopropylmalate + coenzyme A + H+  (mitochondrion)
   Genes: LEU4 [C5DRM6_ZYGRC]

16. homocitrate synthase, EC 2.3.3.14
   2-oxoglutarate + acetyl-CoA + H2O -> coenzyme A + H+ + homocitrate  (mitochondrion)
   Genes: LYS21 [C5DTL1_ZYGRC] or LYS20 [YDL182W]

17. 2-methylcitrate dehydratase, EC 4.2.1.36
   homocitrate <-> but-1-ene-1,2,4-tricarboxylic acid + H2O  (mitochondrion)
   Genes: LYS4 [C5DQB1_ZYGRC]

18. homoacontinate hydratase, EC 4.2.1.36
   but-1-ene-1,2,4-tricarboxylic acid + H2O <-> homoisocitrate  (mitochondrion)
   Genes: ACO2 [C5DUM4_ZYGRC] or LYS4 [C5DQB1_ZYGRC]

19. homoisocitrate dehydrogenase, EC 1.1.1.87
   homoisocitrate + NAD -> 2-oxoadipic acid + carbon dioxide + H+ + NADH  (mitochondrion)
   Genes: LYS12 [C5DPB3_ZYGRC]

20. 2-aceto-2-hydroxybutanoate synthase, EC 2.2.1.6
   2-oxobutanoate + H+ + pyruvate -> (S)-2-acetyl-2-hydroxybutanoate + carbon dioxide  (mitochondrion)
   Genes: (ILV6 [C5E4D3_ZYGRC] and ILV2 [C5E1C9_ZYGRC]) or ILV2 [C5E1C9_ZYGRC]

21. ketol-acid reductoisomerase (2-aceto-2-hydroxybutanoate), EC 1.1.1.86
   (S)-2-acetyl-2-hydroxybutanoate + H+ + NADPH -> (2R,3R)-2,3-dihydroxy-3-methylpentanoate + NADP(+)  (mitochondrion)
   Genes: ILV5 [C5DRF8_ZYGRC]

22. dihydroxy-acid dehydratase (2,3-dihydroxy-3-methylpentanoate), EC 4.2.1.9
   (2R,3R)-2,3-dihydroxy-3-methylpentanoate -> (S)-3-methyl-2-oxopentanoate + H2O  (mitochondrion)
   Genes: ILV3 [C5E0C7_ZYGRC]

23. acetolactate synthase, EC 2.2.1.6
   H+ + 2 pyruvate -> 2-acetyllactic acid + carbon dioxide  (mitochondrion)
   Genes: (ILV6 [C5E4D3_ZYGRC] and ILV2 [C5E1C9_ZYGRC]) or ILV2 [C5E1C9_ZYGRC]

24. acetohydroxy acid isomeroreductase, EC 1.1.1.86
   2-acetyllactic acid + H+ + NADPH -> (R)-2,3-dihydroxy-3-methylbutanoate + NADP(+)  (mitochondrion)
   Genes: ILV5 [C5DRF8_ZYGRC]

25. dihydroxy-acid dehydratase (2,3-dihydroxy-3-methylbutanoate), EC 4.2.1.9
   (R)-2,3-dihydroxy-3-methylbutanoate -> 3-methyl-2-oxobutanoate + H2O  (mitochondrion)
   Genes: ILV3 [C5E0C7_ZYGRC]

26. 3-isopropylmalate dehydratase, EC 4.2.1.33
   (2R,3S)-3-isopropylmalate <-> 2-isopropylmaleic acid + H2O  (cytoplasm)
   Genes: LEU1 [C5E063_ZYGRC]

27. 2-isopropylmalate hydratase, EC 4.2.1.33
   2-isopropylmaleic acid + H2O <-> 2-isopropylmalate  (cytoplasm)
   Genes: LEU1 [C5E063_ZYGRC]

28. 3-isopropylmalate dehydrogenase, EC 1.1.1.85
   (2R,3S)-3-isopropylmalate + NAD -> (2S)-2-isopropyl-3-oxosuccinate + H+ + NADH  (cytoplasm)
   Genes: LEU3 [LEU3_ZYGRC]

29. 2-oxo-4-methyl-3-carboxypentanoate decarboxylation, EC 2.6.1.42
   (2S)-2-isopropyl-3-oxosuccinate + H+ -> 4-methyl-2-oxopentanoate + carbon dioxide  (cytoplasm)
   Genes: BAT2 [YJR148W]

30. leucine transaminase, EC 2.6.1.42
   2-oxoglutarate + L-leucine <-> 4-methyl-2-oxopentanoate + L-glutamate  (cytoplasm)
   Genes: BAT2 [YJR148W]

31. 2-aminoadipate transaminase, EC 2.6.1.39, 2.6.1.57, 2.6.1.7
   2-oxoadipic acid + L-glutamate <-> 2-oxoglutarate + L-2-aminoadipate  (cytoplasm)
   Genes: ZYRO0B11088g [C5DRT1_ZYGRC] or ARO8 [C5DT73_ZYGRC] or BNA3 [C5E1F8_ZYGRC]

32. aspartate transaminase, EC 2.6.1.1
   2-oxoglutarate + L-aspartate <-> L-glutamate + oxaloacetate  (cytoplasm)
   Genes: AAT2 [C5DRL3_ZYGRC] or AAT1 [C5DZC7_ZYGRC]

33. glutamate 5-kinase, EC 2.7.2.11
   ATP + L-glutamate -> ADP + L-gamma-glutamyl phosphate  (cytoplasm)
   Genes: PRO1 [C5DU45_ZYGRC]

34. glutamate-5-semialdehyde dehydrogenase, EC 1.2.1.41
   H+ + L-gamma-glutamyl phosphate + NADPH -> L-glutamic 5-semialdehyde + NADP(+) + phosphate  (cytoplasm)
   Genes: PRO2 [C5DVA5_ZYGRC]

35. isocitrate dehydrogenase (NADP), EC 1.1.1.42
   isocitrate + NADP(+) <-> 2-oxoglutarate + carbon dioxide + NADPH  (cytoplasm)
   Genes: IDP2 [YLR174W]

36. glutamate synthase (NADH2), EC 1.4.1.14
   2-oxoglutarate + H+ + L-glutamine + NADH -> 2 L-glutamate + NAD  (cytoplasm)
   Genes: GLT1 [C5DQS4_ZYGRC]

37. glutamine synthetase, EC 6.3.1.2
   ammonium + ATP + L-glutamate -> ADP + H+ + L-glutamine + phosphate  (cytoplasm)
   Genes: GLN1 [C5E113_ZYGRC]

38. anthranilate synthase, EC 4.1.3.27
   chorismate + L-glutamine -> anthranilate + H+ + L-glutamate + pyruvate  (cytoplasm)
   Genes: TRP2 [C5DQU0_ZYGRC] and TRP3 [C5DZ89_ZYGRC]

39. anthranilate phosphoribosyltransferase, EC 2.4.2.18
   anthranilate + PRPP -> diphosphate + N-(5-phospho-beta-D-ribosyl)anthranilate  (cytoplasm)
   Genes: TRP4 [C5DY18_ZYGRC]

40. phosphoribosylanthranilate isomerase, EC 5.3.1.24
   N-(5-phospho-beta-D-ribosyl)anthranilate -> 1-(2-carboxyphenylamino)-1-deoxy-D-ribulose 5-phosphate  (cytoplasm)
   Genes: TRP1 [C5DPN7_ZYGRC]

41. indole-3-glycerol-phosphate synthase, EC 4.1.1.48, 4.1.3.27
   1-(2-carboxyphenylamino)-1-deoxy-D-ribulose 5-phosphate + H+ -> 1-C-(indol-3-yl)glycerol 3-phosphate + carbon dioxide + H2O  (cytoplasm)
   Genes: TRP3 [C5DZ89_ZYGRC]

42. tryptophan synthase (indoleglycerol phosphate), EC 4.2.1.20
   1-C-(indol-3-yl)glycerol 3-phosphate + L-serine -> glyceraldehyde 3-phosphate + H2O + L-tryptophan  (cytoplasm)
   Genes: TRP5 [C5E048_ZYGRC]

43. fructose-bisphosphate aldolase, EC 4.1.2.13
   D-fructose 1,6-bisphosphate <-> dihydroxyacetone phosphate + glyceraldehyde 3-phosphate  (cytoplasm)
   Genes: FBA1 [C5E4J1_ZYGRC]

44. D-fructose 1-phosphate D-glyceraldehyde-3-phosphate-lyase, EC 4.1.2.13
   D-fructose 1-phosphate <-> D-glyceraldehyde + dihydroxyacetone phosphate  (cytoplasm)
   Genes: FBA1 [C5E4J1_ZYGRC]

45. sedoheptulose 1,7-bisphosphate D-glyceraldehyde-3-phosphate-lyase, EC 4.1.2.13
   sedoheptulose 1,7-bisphosphate <-> D-erythrose 4-phosphate + dihydroxyacetone phosphate  (cytoplasm)
   Genes: FBA1 [C5E4J1_ZYGRC]

46. 3-deoxy-D-arabino-heptulosonate 7-phosphate synthetase, EC 2.5.1.54
   D-erythrose 4-phosphate + H2O + phosphoenolpyruvate -> 7-phospho-2-dehydro-3-deoxy-D-arabino-heptonic acid + phosphate  (cytoplasm)
   Genes: ARO3 [C5DX11_ZYGRC]

47. 3-dehydroquinate synthase, EC 1.1.1.25, 2.5.1.19, 2.7.1.71, 4.2.1.10, 4.2.3.4
   7-phospho-2-dehydro-3-deoxy-D-arabino-heptonic acid -> 3-dehydroquinate + phosphate  (cytoplasm)
   Genes: ARO1 [ARO1_ZYGRC]

48. 3-dehydroquinate dehydratase, EC 1.1.1.25, 2.5.1.19, 2.7.1.71, 4.2.1.10, 4.2.3.4
   3-dehydroquinate -> 3-dehydroshikimate + H2O  (cytoplasm)
   Genes: ARO1 [ARO1_ZYGRC]

49. shikimate dehydrogenase, EC 1.1.1.25, 2.5.1.19, 2.7.1.71, 4.2.1.10, 4.2.3.4
   3-dehydroshikimate + H+ + NADPH -> NADP(+) + shikimate  (cytoplasm)
   Genes: ARO1 [ARO1_ZYGRC]

50. shikimate kinase, EC 1.1.1.25, 2.5.1.19, 2.7.1.71, 4.2.1.10, 4.2.3.4
   ATP + shikimate -> 3-phosphoshikimic acid + ADP + H+  (cytoplasm)
   Genes: ARO1 [ARO1_ZYGRC]

51. 3-phosphoshikimate 1-carboxyvinyltransferase, EC 1.1.1.25, 2.5.1.19, 2.7.1.71, 4.2.1.10, 4.2.3.4
   3-phosphoshikimic acid + phosphoenolpyruvate -> 5-O-(1-carboxyvinyl)-3-phosphoshikimic acid + phosphate  (cytoplasm)
   Genes: ARO1 [ARO1_ZYGRC]

52. chorismate synthase, EC 4.2.3.5
   5-O-(1-carboxyvinyl)-3-phosphoshikimic acid -> chorismate + phosphate  (cytoplasm)
   Genes: ARO2 [C5DPE2_ZYGRC]

53. chorismate mutase, EC 5.4.99.5
   chorismate -> prephenate  (cytoplasm)
   Genes: ARO7 [C5DUE5_ZYGRC]

54. prephenate dehydratase, EC 4.2.1.51
   H+ + prephenate -> carbon dioxide + H2O + keto-phenylpyruvate  (cytoplasm)
   Genes: PHA2 [C5DSU3_ZYGRC]

55. phenylalanine transaminase, EC 2.6.1.39, 2.6.1.57
   2-oxoglutarate + L-phenylalanine <-> keto-phenylpyruvate + L-glutamate  (cytoplasm)
   Genes: ARO8 [C5DT73_ZYGRC]

56. histidinol-phosphate transaminase, EC 2.6.1.9
   3-(imidazol-4-yl)-2-oxopropyl dihydrogen phosphate + L-glutamate -> 2-oxoglutarate + L-histidinol phosphate  (cytoplasm)
   Genes: HIS5 [C5DPA3_ZYGRC]

57. isoleucine transaminase, EC 2.6.1.42
   2-oxoglutarate + L-isoleucine <-> (S)-3-methyl-2-oxopentanoate + L-glutamate  (cytoplasm)
   Genes: BAT2 [YJR148W]

58. phosphoserine transaminase, EC 2.6.1.52
   3-phospho-hydroxypyruvate + L-glutamate -> 2-oxoglutarate + 3-phospho-serine  (cytoplasm)
   Genes: SER1 [C5DWG5_ZYGRC]

59. L-erythro-4-hydroxyglutamate:2-oxoglutarate aminotransferase, EC 2.6.1.1
   2-oxoglutarate + erythro-4-hydroxy-L-glutamic acid -> 4-hydroxy-2-oxoglutarate + L-glutamate  (cytoplasm)
   Genes: AAT2 [C5DRL3_ZYGRC]

60. saccharopine dehydrogenase (NADP, L-glutamate forming), EC 1.5.1.10
   H+ + L-allysine + L-glutamate + NADPH -> H2O + L-saccharopine + NADP(+)  (cytoplasm)
   Genes: LYS9 [C5DWU2_ZYGRC]

61. saccharopine dehydrogenase (NAD, L-lysine forming), EC 1.5.1.7
   H2O + L-saccharopine + NAD -> 2-oxoglutarate + H+ + L-lysine + NADH  (cytoplasm)
   Genes: LYS1 [C5DUQ8_ZYGRC]

62. tryptophan transaminase, EC 2.6.1.39, 2.6.1.57
   2-oxoglutarate + L-tryptophan -> indole-3-pyruvate + L-glutamate  (cytoplasm)
   Genes: ARO8 [C5DT73_ZYGRC]

63. tyrosine transaminase, EC 2.6.1.39, 2.6.1.57
   3-(4-hydroxyphenyl)pyruvate + L-glutamate <-> 2-oxoglutarate + L-tyrosine  (cytoplasm)
   Genes: ARO8 [C5DT73_ZYGRC]

64. valine transaminase, EC 2.6.1.42
   2-oxoglutarate + L-valine <-> 3-methyl-2-oxobutanoate + L-glutamate  (cytoplasm)
   Genes: BAT2 [YJR148W]

65. 2-isopropylmalate synthase, EC 2.3.3.13
   3-methyl-2-oxobutanoate + acetyl-CoA + H2O -> 2-isopropylmalate + coenzyme A + H+  (cytoplasm)
   Genes: LEU4 [C5DRM6_ZYGRC] or LEU9 [YOR108W]

66. phosphoserine phosphatase (L-serine), EC 3.1.3.3
   3-phospho-serine + H2O -> L-serine + phosphate  (cytoplasm)
   Genes: SER2 [C5DX25_ZYGRC]

67. cystathionine beta-synthase, EC 4.2.1.22
   L-homocysteine + L-serine -> H2O + L-cystathionine  (cytoplasm)
   Genes: CYS4 [C5DZT7_ZYGRC]

68. cystathionine b-lyase, EC 4.4.1.8
   H2O + L-cystathionine -> ammonium + L-homocysteine + pyruvate  (cytoplasm)
   Genes: ZYRO0G19184g [C5E198_ZYGRC]

69. 5-methyltetrahydropteroyltriglutamate-homocysteine S-methyltransferase, EC 2.1.1.14
   5-methyltetrahydropteroyltri-L-glutamic acid + L-homocysteine -> L-methionine + tetrahydropteroyltri-L-glutamic acid  (cytoplasm)
   Genes: MET6 [C5DQU3_ZYGRC]

70. methionine adenosyltransferase, EC 2.5.1.6
   ATP + H2O + L-methionine -> diphosphate + phosphate + S-adenosyl-L-methionine  (cytoplasm)
   Genes: SAM2 [C5DZ08_ZYGRC] or SAM1 [YLR180W]

71. methionine synthase, EC 2.1.1.14
   5-methyltetrahydrofolate + L-homocysteine -> H+ + L-methionine + THF  (cytoplasm)
   Genes: MET6 [C5DQU3_ZYGRC]

72. glycine hydroxymethyltransferase, EC 2.1.2.1
   L-serine + THF <-> 5,10-methylenetetrahydrofolate + H2O + L-glycine  (cytoplasm)
   Genes: SHM2 [YLR058C]

73. pyruvate carboxylase, EC 6.4.1.1
   ATP + bicarbonate + pyruvate -> ADP + H+ + oxaloacetate + phosphate  (cytoplasm)
   Genes: ZYRO0C04818g [C5DT23_ZYGRC] or PYC1 [YGL062W]

74. cystathionine g-lyase, EC 4.4.1.1
   H2O + L-cystathionine -> 2-oxobutanoate + ammonium + L-cysteine  (cytoplasm)
   Genes: CYS3 [C5DVD2_ZYGRC]

75. cystathionine gamma-synthase, EC 2.5.1.48
   L-cysteine + O-acetyl-L-homoserine -> acetate + H+ + L-cystathionine  (cytoplasm)
   Genes: STR2 [YJR130C]

76. O-succinylhomoserine lyase (L-cysteine), EC 4.4.1.1
   L-cysteine + O-succinyl-L-homoserine <-> H+ + L-cystathionine + succinate  (cytoplasm)
   Genes: YLL058W or YML082W [C5DRG8_ZYGRC] or CYS3 [C5DVD2_ZYGRC]

77. L-serine deaminase, EC 4.3.1.17, 4.3.1.19
   L-serine -> ammonium + pyruvate  (cytoplasm)
   Genes: CHA1 [C5DZ64_ZYGRC]

78. histidinol-phosphatase, EC 3.1.3.15
   H2O + L-histidinol phosphate -> L-histidinol + phosphate  (cytoplasm)
   Genes: HIS2 [C5E1R2_ZYGRC]

79. histidinol dehydrogenase, EC 1.1.1.23, 3.5.4.19, 3.6.1.31
   H2O + L-histidinol + 2 NAD -> 3 H+ + L-histidine + 2 NADH  (cytoplasm)
   Genes: HIS4 [C5DZ22_ZYGRC]

80. transaldolase, EC 2.2.1.2
   glyceraldehyde 3-phosphate + sedoheptulose 7-phosphate <-> D-erythrose 4-phosphate + D-fructose 6-phosphate  (cytoplasm)
   Genes: NQM1 [YGR043C] or ZYRO0A12914g [C5DNZ5_ZYGRC]

81. transketolase 2, EC 2.2.1.1
   D-erythrose 4-phosphate + D-xylulose 5-phosphate <-> D-fructose 6-phosphate + glyceraldehyde 3-phosphate  (cytoplasm)
   Genes: ZYRO0C16632g [C5DUG8_ZYGRC] or TKL1 [YPR074C]

82. phosphofructokinase, EC 2.7.1.11
   ATP + D-fructose 6-phosphate -> ADP + D-fructose 1,6-bisphosphate + H+  (cytoplasm)
   Genes: PFK2 [YMR205C] or (PFK1 [C5DRF9_ZYGRC] and PFK2 [YMR205C])

83. glyceraldehyde-3-phosphate dehydrogenase, EC 1.2.1.12
   glyceraldehyde 3-phosphate + NAD + phosphate <-> 1,3-bisphospho-D-glycerate + H+ + NADH  (cytoplasm)
   Genes: TDH3 [YGR192C] or TDH1 [YJL052W] or TDH2 [C5E0E4_ZYGRC]

84. diphosphoglyceromutase, EC 5.4.2.11
   1,3-bisphospho-D-glycerate <-> 2,3-bisphospho-D-glyceric acid + H+  (cytoplasm)
   Genes: GPM1 [C5DTS1_ZYGRC]

85. phosphoglycerate kinase, EC 2.7.2.3
   1,3-bisphospho-D-glycerate + ADP <-> 3-phosphonato-D-glycerate(3-) + ATP  (cytoplasm)
   Genes: PGK1 [C5E496_ZYGRC]

86. phosphoglycerate dehydrogenase, EC 1.1.1.399, 1.1.1.95
   3-phosphonato-D-glycerate(3-) + NAD -> 3-phospho-hydroxypyruvate + H+ + NADH  (cytoplasm)
   Genes: SER3 [YER081W] or SER33 [C5DTI9_ZYGRC]

87. phosphoglycerate mutase, EC 5.4.2.11
   3-phosphonato-D-glycerate(3-) <-> 2-phospho-D-glyceric acid  (cytoplasm)
   Genes: ZYRO0A05896g [C5DPT2_ZYGRC] or GPM1 [C5DTS1_ZYGRC]

88. enolase, EC 4.2.1.11
   2-phospho-D-glyceric acid <-> H2O + phosphoenolpyruvate  (cytoplasm)
   Genes: ERR2 [C5DTW4_ZYGRC] or ENO1 [YGR254W] or ENO2 [YHR174W] or ERR3 [YMR323W] or ERR1 [YOR393W]

89. pyruvate kinase, EC 2.7.1.40
   ADP + H+ + phosphoenolpyruvate -> ATP + pyruvate  (cytoplasm)
   Genes: CDC19 [YAL038W] or PYK2 [C5DV84_ZYGRC]

90. transketolase 1, EC 2.2.1.1
   D-xylulose 5-phosphate + ribose-5-phosphate <-> glyceraldehyde 3-phosphate + sedoheptulose 7-phosphate  (cytoplasm)
   Genes: ZYRO0C16632g [C5DUG8_ZYGRC] or TKL1 [YPR074C]

91. triose-phosphate isomerase, EC 5.3.1.1
   dihydroxyacetone phosphate <-> glyceraldehyde 3-phosphate  (cytoplasm)
   Genes: TPI1 [C5E0G0_ZYGRC]

92. phosphofructokinase (s7p), EC 2.7.1.11
   ATP + sedoheptulose 7-phosphate -> ADP + H+ + sedoheptulose 1,7-bisphosphate  (cytoplasm)
   Genes: PFK2 [YMR205C] or (PFK1 [C5DRF9_ZYGRC] and PFK2 [YMR205C])

93. sedoheptulose bisphosphatase, EC 3.1.3.37
   sedoheptulose 1,7-bisphosphate -> phosphate + sedoheptulose 7-phosphate  (cytoplasm)
   Genes: SHB17 [C5DV40_ZYGRC]

94. Imidazole-glycerol-3-phosphate synthase, EC 2.4.2.-, 4.1.3.-
   5-[(5-phospho-1-deoxy-D-ribulos-1-ylamino)methylideneamino]-1-(5-phospho-D-ribosyl)imidazole-4-carboxamide + L-glutamine -> AICAR + D-erythro-1-(imidazol-4-yl)glycerol 3-phosphate + H+ + L-glutamate  (cytoplasm)
   Genes: HIS7 [C5E1L8_ZYGRC]

95. imidazoleglycerol-phosphate dehydratase, EC 4.2.1.19
   D-erythro-1-(imidazol-4-yl)glycerol 3-phosphate -> 3-(imidazol-4-yl)-2-oxopropyl dihydrogen phosphate + H2O  (cytoplasm)
   Genes: HIS7 [HIS7_ZYGRC]

96. L-aminoadipate-semialdehyde dehydrogenase (NADPH), EC 1.2.1.31, 1.2.1.95, 2.7.8.7
   ATP + H+ + L-2-aminoadipate + NADPH -> AMP + diphosphate + L-allysine + NADP(+)  (cytoplasm)
   Genes: LYS2 [C5DUG5_ZYGRC] and LYS5 [C5DPD8_ZYGRC]

97. 4-hydroxy-L-threonine synthase, EC 4.2.3.1
   4-(phosphonooxy)-L-threonine + H2O -> 4-hydroxy-L-threonine + phosphate  (cytoplasm)
   Genes: THR4 [C5DVQ5_ZYGRC]

98. aspartate kinase, EC 2.7.2.4
   ATP + L-aspartate -> 4-phospho-L-aspartate + ADP  (cytoplasm)
   Genes: HOM3 [C5DWQ0_ZYGRC]

99. aspartate-semialdehyde dehydrogenase, EC 1.2.1.11
   4-phospho-L-aspartate + H+ + NADPH -> L-aspartate 4-semialdehyde + NADP(+) + phosphate  (cytoplasm)
   Genes: HOM2 [C5DYK4_ZYGRC]

100. homoserine dehydrogenase (NADH), EC 1.1.1.3
   H+ + L-aspartate 4-semialdehyde + NADH -> L-homoserine + NAD  (cytoplasm)
   Genes: HOM6 [C5DRI8_ZYGRC]

101. homoserine kinase, EC 2.7.1.39
   ATP + L-homoserine -> ADP + H+ + O-phospho-L-homoserine  (cytoplasm)
   Genes: THR1 [C5E0V9_ZYGRC]

102. threonine synthase, EC 4.2.3.1
   H2O + O-phospho-L-homoserine -> L-threonine + phosphate  (cytoplasm)
   Genes: THR4 [C5DVQ5_ZYGRC]

103. L-threonine deaminase, EC 4.3.1.17, 4.3.1.19
   L-threonine -> 2-oxobutanoate + ammonium  (cytoplasm)
   Genes: CHA1 [C5DZ64_ZYGRC]

104. threonine aldolase, EC 4.1.2.48
   L-threonine -> acetaldehyde + L-glycine  (cytoplasm)
   Genes: GLY1 [C5DXJ1_ZYGRC]

105. homoserine dehydrogenase (NADP), EC 1.1.1.3
   H+ + L-aspartate 4-semialdehyde + NADPH -> L-homoserine + NADP(+)  (cytoplasm)
   Genes: HOM6 [C5DRI8_ZYGRC]

106. citrate synthase, EC 2.3.3.1
   acetyl-CoA + H2O + oxaloacetate -> citrate + coenzyme A + H+  (mitochondrion)
   Genes: CIT1 [C5E4A5_ZYGRC] or CIT3 [C5DXE7_ZYGRC]

107. citrate to cis-aconitate(3-), EC 4.2.1.3
   citrate <-> cis-aconitate + H2O  (mitochondrion)
   Genes: ACO1 [YLR304C]

108. cis-aconitate(3-) to isocitrate, EC 4.2.1.3
   cis-aconitate + H2O <-> isocitrate  (mitochondrion)
   Genes: ACO1 [YLR304C]

109. isocitrate dehydrogenase (NAD+), EC 1.1.1.41
   isocitrate + NAD -> 2-oxoglutarate + carbon dioxide + NADH  (mitochondrion)
   Genes: IDH1 [C5DV03_ZYGRC] and IDH2 [C5DW19_ZYGRC]

110. citrate to cis-aconitate(3-), cytoplasmic, EC 4.2.1.3
   citrate <-> cis-aconitate + H2O  (cytoplasm)
   Genes: ACO1 [YLR304C]

111. cis-aconitate(3-) to isocitrate, EC 4.2.1.3
   cis-aconitate + H2O <-> isocitrate  (cytoplasm)
   Genes: ACO1 [YLR304C]

112. cysteine synthase, EC 2.5.1.47, 2.5.1.49
   hydrogen sulfide + O-acetyl-L-serine -> acetate + H+ + L-cysteine  (cytoplasm)
   Genes: MET17 [C5E1M5_ZYGRC]

113. glycine hydroxymethyltransferase, EC 2.1.2.1
   L-serine + THF <-> 5,10-methylenetetrahydrofolate + H2O + L-glycine  (mitochondrion)
   Genes: SHM1 [C5DRK3_ZYGRC]

114. homocitrate synthase, EC 2.3.3.14
   2-oxoglutarate + acetyl-CoA + H2O -> coenzyme A + H+ + homocitrate  (nucleus)
   Genes: LYS21 [C5DTL1_ZYGRC] or LYS20 [YDL182W]

115. isocitrate dehydrogenase (NADP+), peroxisomal, EC 1.1.1.42
   isocitrate + NADP(+) -> 2-oxoglutarate + carbon dioxide + NADPH  (peroxisome)
   Genes: IDP3 [YNL009W]

116. aspartate transaminase, EC 2.6.1.1
   2-oxoglutarate + L-aspartate <-> L-glutamate + oxaloacetate  (peroxisome)
   Genes: AAT2 [C5DRL3_ZYGRC]

117. tyrosine transaminase, EC 2.6.1.1
   3-(4-hydroxyphenyl)pyruvate + L-glutamate -> 2-oxoglutarate + L-tyrosine  (peroxisome)
   Genes: AAT2 [C5DRL3_ZYGRC]

118. L-erythro-4-hydroxyglutamate:2-oxoglutarate aminotransferase, EC 2.6.1.1
   2-oxoglutarate + erythro-4-hydroxy-L-glutamic acid -> 4-hydroxy-2-oxoglutarate + L-glutamate  (peroxisome)
   Genes: AAT2 [C5DRL3_ZYGRC]

119. citrate synthase, peroxisomal, EC 2.3.3.16
   acetyl-CoA + H2O + oxaloacetate -> citrate + coenzyme A + H+  (peroxisome)
   Genes: CIT2 [YCR005C]

120. L-allo-threonine aldolase, EC 4.1.2.48
   L-allothreonine -> acetaldehyde + L-glycine  (cytoplasm)
   Genes: GLY1 [C5DXJ1_ZYGRC]

121. L-hydroxyproline reductase (NADP), EC 1.5.1.2
   1-pyrroline-3-hydroxy-5-carboxylic acid + 2 H+ + NADPH -> L-proline + NADP(+)  (cytoplasm)
   Genes: PRO3 [C5DUV8_ZYGRC]

122. L-threonine deaminase, EC 4.3.1.19
   L-threonine -> 2-oxobutanoate + ammonium  (mitochondrion)
   Genes: ILV1 [C5DQT2_ZYGRC]

123. O-acetylhomoserine (thiol)-lyase, EC 2.5.1.47, 2.5.1.49
   methanethiol + O-acetyl-L-homoserine -> acetate + H+ + L-methionine  (cytoplasm)
   Genes: MET17 [C5E1M5_ZYGRC]

124. O-acetylhomoserine (thiol)-lyase, EC 2.5.1.47, 2.5.1.49
   hydrogen sulfide + O-acetyl-L-homoserine -> acetate + H+ + L-homocysteine  (cytoplasm)
   Genes: MET17 [C5E1M5_ZYGRC]

125. pyrroline-5-carboxylate reductase, EC 1.5.1.2
   1-pyrroline-5-carboxylate + 2 H+ + NADPH -> L-proline + NADP(+)  (cytoplasm)
   Genes: PRO3 [C5DUV8_ZYGRC]

126. ribose-5-phosphate isomerase, EC 5.3.1.6
   D-ribulose 5-phosphate <-> ribose-5-phosphate  (cytoplasm)
   Genes: RKI1 [C5E421_ZYGRC]

127. phosphoribosylpyrophosphate synthetase, EC 2.7.6.1
   ATP + ribose-5-phosphate -> AMP + H+ + PRPP  (cytoplasm)
   Genes: (PRS1 [C5DS15_ZYGRC] and PRS2 [YER099C]) or (PRS1 [C5DS15_ZYGRC] and PRS3 [C5DQQ9_ZYGRC]) or (PRS1 [C5DS15_ZYGRC] and ZYRO0B03322g [C5DQV6_ZYGRC]) or (PRS2 [YER099C] and PRS5 [C5DR16_ZYGRC]) or (ZYRO0B03322g [C5DQV6_ZYGRC] and PRS5 [C5DR16_ZYGRC])

128. ATP phosphoribosyltransferase, EC 2.4.2.17
   ATP + PRPP -> 5-phosphoribosyl-ATP + diphosphate  (cytoplasm)
   Genes: HIS1 [C5DWQ6_ZYGRC]

129. phosphoribosyl-ATP pyrophosphatase, EC 1.1.1.23, 3.5.4.19, 3.6.1.31
   5-phosphoribosyl-ATP + H2O -> 1-(5-phosphoribosyl)-5'-AMP + diphosphate + H+  (cytoplasm)
   Genes: HIS4 [C5DZ22_ZYGRC]

130. phosphoribosyl-AMP cyclohydrolase, EC 1.1.1.23, 3.5.4.19, 3.6.1.31
   1-(5-phosphoribosyl)-5'-AMP + H2O -> 1-(5-phospho-D-ribosyl)-5-[(5-phospho-D-ribosylamino)methylideneamino]imidazole-4-carboxamide  (cytoplasm)
   Genes: HIS4 [C5DZ22_ZYGRC]

131. 1-(5-phosphoribosyl)-5-[(5-phosphoribosylamino)methylideneamino)imidazole-4-carboxamide isomerase, EC 5.3.1.16
   1-(5-phospho-D-ribosyl)-5-[(5-phospho-D-ribosylamino)methylideneamino]imidazole-4-carboxamide -> 5-[(5-phospho-1-deoxy-D-ribulos-1-ylamino)methylideneamino]-1-(5-phospho-D-ribosyl)imidazole-4-carboxamide  (cytoplasm)
   Genes: HIS6 [C5DWL4_ZYGRC]

132. ribulose 5-phosphate 3-epimerase, EC 5.1.3.1
   D-ribulose 5-phosphate <-> D-xylulose 5-phosphate  (cytoplasm)
   Genes: RPE1 [C5DV34_ZYGRC]

133. raffinose invertase, EC 5.3.1.16
   raffinose -> D-fructose + melibiose  (extracellular)
   Genes: HIS6 [C5DWL4_ZYGRC]

134. arginase, EC 3.5.3.1
   H2O + L-arginine -> ornithine + urea  (cytoplasm)
   Genes: CAR1 [C5DY65_ZYGRC]

135. ornithine carbamoyltransferase, EC 2.1.3.3
   carbamoyl phosphate + ornithine -> H+ + L-citrulline + phosphate  (cytoplasm)
   Genes: ARG3 [C5E0S0_ZYGRC]

136. argininosuccinate synthase, EC 6.3.4.5
   ATP + L-aspartate + L-citrulline <-> (N(omega)-L-arginino)succinic acid + AMP + diphosphate + H+  (cytoplasm)
   Genes: ARG1 [C5DPR0_ZYGRC]

137. argininosuccinate lyase, EC 4.3.2.1
   (N(omega)-L-arginino)succinic acid <-> fumarate + L-arginine  (cytoplasm)
   Genes: ARG4 [YHR018C]

Genes: HIS6, ILV6, ILV2, ZYRO0B11088g, ARO8, BNA3, ARO3, LEU1, LEU4, LEU9, LYS4, CIT3, BAT2, BAT1, ARO1, LEU3, THR4, MET6, ILV5, ARG5,6, ARG8, TRP4, TRP2, TRP3, CAR1, ARG4, ARG1, HOM3, AAT2, AAT1, HOM2, HIS1, ARO7, ARO2, ACO1, CIT1, CIT2, ZYRO0G19184g, CYS4, CYS3, STR2, MET17, FBA1, ILV3, GPM1, ERR2, ENO1, ENO2, ERR3, ERR1, PRO1, GLT1, PRO2, GLN1, TDH3, TDH1, TDH2, SHM2, SHM1, HIS4, HIS2, HIS5, ACO2, LYS21, LYS20, LYS12, HOM6, THR1, HIS7, IDH1, IDH2, IDP2, IDP3, ZYRO0C01628g, GLY1, LYS2, LYS5, PRO3, CHA1, ILV1, SAM2, SAM1, ARG2, YLL058W, YML082W, ARG3, PFK2, PFK1, SER3, SER33, PGK1, ZYRO0A05896g, TRP1, PRS1, PRS2, PRS3, ZYRO0B03322g, PRS5, SER2, SER1, PHA2, ZYRO0C04818g, PYC1, CDC19, PYK2, RKI1, RPE1, LYS1, LYS9, NQM1, ZYRO0A12914g, ZYRO0C16632g, TKL1, TPI1, TRP5, SHB17, ZYRO0E05016g